Glycogen biosynthesis in Aquiluna borgnonia

Class: Glycan biosynthesis. Proteins placed by automatic annotation (unreviewed entries).

Member: glucose-1-phosphate adenylyltransferase (EC 2.7.7.27). Genes: glgC (HRU87_03905, A0A7D4TJ35)
  alpha-D-glucose 1-phosphate + ATP + H(+) = ADP-alpha-D-glucose + diphosphate [RHEA:12120]
Other members. Genes: glgB (HRU87_02525, A0A7D4UD83)
